Organism: Cyanidioschyzon merolae
Source: MapMan bin assignment (Mercator4 X4, Ensembl Plants 39)

Methyltransferase (1):
CYME_CMI267C

MapMan bin: Protein modification > protein repair
Identifier: 18.15
Parent bin: Protein modification
Child terms with annotated genes: Protein modification > protein repair > protein-L-isoaspartate methyltransferase (1)
